Potri.001G238400 targets (part 1 of 4)
Populus trichocarpa, PlantRegMap

Method: promoter scan with the factor's binding motif, no further support

Genes with the motif in their promoter (6251):
Potri.003G053400 Potri.011G120600 Potri.T177500 Potri.015G089900 Potri.009G093400 Potri.001G001800 Potri.006G172900 Potri.014G106500 Potri.004G052400 Potri.003G203600 Potri.003G122000 Potri.003G071600 Potri.001G053900 Potri.009G112400 Potri.006G140700 Potri.011G124800 Potri.014G012100 Potri.009G062300 Potri.003G206700 Potri.001G345700 Potri.013G013700 Potri.008G102300 Potri.004G151000 Potri.014G119500 Potri.015G134400
Potri.008G097600 Potri.001G322700 Potri.005G106900 Potri.014G138300 Potri.005G117500 Potri.019G012500 Potri.009G141800 Potri.002G062200 Potri.T051500 Potri.014G032900 Potri.013G119800 Potri.016G076100 Potri.004G025700 Potri.003G119300 Potri.006G257100 Potri.013G036000 Potri.017G069200 Potri.013G076100 Potri.007G103100 Potri.004G037800 Potri.002G069000 Potri.003G067700 Potri.009G125600 Potri.T100700 Potri.004G181100
Potri.006G029500 Potri.001G400800 Potri.T143000 Potri.013G001300 Potri.014G147100 Potri.005G171800 Potri.008G026900 Potri.001G170700 Potri.010G226900 Potri.010G166800 Potri.010G127400 Potri.013G094600 Potri.010G008200 Potri.T142900 Potri.013G150100 Potri.010G066000 Potri.013G136600 Potri.012G086700 Potri.001G071500 Potri.010G111300 Potri.014G030200 Potri.001G390800 Potri.010G159800 Potri.004G135600 Potri.015G112500
Potri.006G032100 Potri.004G214100 Potri.001G086600 Potri.T017200 Potri.019G092900 Potri.001G178400 Potri.004G037600 Potri.001G408300 Potri.008G143000 Potri.008G077300 Potri.001G123300 Potri.004G064300 Potri.009G046800 Potri.010G061700 Potri.009G119300 Potri.008G025300 Potri.010G111400 Potri.001G350700 Potri.005G034900 Potri.010G198800 Potri.002G026700 Potri.008G059700 Potri.008G168800 Potri.007G032300 Potri.002G169200
Potri.005G033400 Potri.019G088700 Potri.003G029700 Potri.012G055200 Potri.019G036900 Potri.008G064300 Potri.018G024200 Potri.003G093700 Potri.003G201000 Potri.006G279900 Potri.001G390600 Potri.016G116800 Potri.006G263800 Potri.015G095700 Potri.008G153600 Potri.001G036600 Potri.001G208900 Potri.011G075600 Potri.013G158900 Potri.009G064100 Potri.006G131300 Potri.003G079100 Potri.016G002500 Potri.001G070500 Potri.006G084100
Potri.008G120200 Potri.013G069200 Potri.004G208000 Potri.006G083100 Potri.007G117700 Potri.004G103700 Potri.006G186300 Potri.019G095200 Potri.010G204200 Potri.019G040700 Potri.001G196800 Potri.006G191600 Potri.008G112700 Potri.014G123800 Potri.002G046900 Potri.002G051300 Potri.006G246500 Potri.014G063900 Potri.017G081200 Potri.004G124600 Potri.006G253200 Potri.017G098500 Potri.018G086900 Potri.014G138500 Potri.005G191500
Potri.002G108000 Potri.019G079100 Potri.002G074100 Potri.006G066500 Potri.018G061500 Potri.004G013100 Potri.001G342600 Potri.003G085700 Potri.013G031400 Potri.009G157400 Potri.002G129100 Potri.006G058800 Potri.009G026600 Potri.002G084100 Potri.003G129700 Potri.003G213900 Potri.008G097300 Potri.010G239500 Potri.002G004800 Potri.009G101800 Potri.014G062700 Potri.001G387700 Potri.005G109700 Potri.004G220300 Potri.009G001200
Potri.018G074400 Potri.008G016300 Potri.004G217800 Potri.003G022600 Potri.013G161700 Potri.010G068700 Potri.007G087100 Potri.002G208300 Potri.001G144600 Potri.017G091400 Potri.010G151900 Potri.002G053000 Potri.017G060300 Potri.006G204500 Potri.010G246800 Potri.002G263400 Potri.004G075300 Potri.007G079600 Potri.005G093300 Potri.003G008500 Potri.013G132300 Potri.006G092600 Potri.003G066800 Potri.001G309100 Potri.006G094800
Potri.007G064800 Potri.008G120900 Potri.007G047700 Potri.014G139600 Potri.014G052500 Potri.017G089200 Potri.015G056200 Potri.019G060000 Potri.003G122900 Potri.010G197600 Potri.017G121700 Potri.011G066400 Potri.017G049600 Potri.014G052200 Potri.T164100 Potri.001G333500 Potri.013G070200 Potri.003G171100 Potri.019G010800 Potri.014G176100 Potri.010G125600 Potri.001G146200 Potri.014G171600 Potri.001G440000 Potri.T178800
Potri.005G227700 Potri.001G173800 Potri.004G074800 Potri.010G207000 Potri.017G022400 Potri.012G099600 Potri.002G218200 Potri.007G002500 Potri.018G008900 Potri.016G056800 Potri.005G143800 Potri.T045900 Potri.010G000700 Potri.011G143600 Potri.017G096400 Potri.016G081800 Potri.005G041300 Potri.017G073900 Potri.014G081200 Potri.001G357700 Potri.001G379800 Potri.001G214000 Potri.014G094600 Potri.016G108600 Potri.001G289800
Potri.006G082500 Potri.003G205900 Potri.001G181000 Potri.016G091900 Potri.001G253900 Potri.017G114500 Potri.019G037300 Potri.018G034700 Potri.005G056500 Potri.010G056600 Potri.003G128500 Potri.015G096500 Potri.004G059000 Potri.015G022200 Potri.011G129200 Potri.T109900 Potri.006G116000 Potri.016G073500 Potri.009G012700 Potri.011G006500 Potri.011G091100 Potri.005G037900 Potri.010G178100 Potri.006G043000 Potri.001G114200
Potri.004G053400 Potri.006G107900 Potri.008G109800 Potri.001G099000 Potri.005G018500 Potri.013G093000 Potri.002G055200 Potri.008G022800 Potri.005G211000 Potri.015G054500 Potri.014G141700 Potri.016G074500 Potri.006G246800 Potri.016G017300 Potri.015G116600 Potri.009G106800 Potri.007G080500 Potri.005G239600 Potri.016G124100 Potri.009G122800 Potri.011G122400 Potri.003G150200 Potri.001G450700 Potri.017G081900 Potri.007G032000
Potri.017G092800 Potri.011G031000 Potri.014G082700 Potri.002G219500 Potri.004G036900 Potri.018G042800 Potri.T089200 Potri.009G135900 Potri.002G085000 Potri.003G090000 Potri.017G017800 Potri.002G154000 Potri.003G164100 Potri.014G045000 Potri.005G000100 Potri.T062000 Potri.010G214100 Potri.005G159300 Potri.009G041500 Potri.012G049200 Potri.016G078200 Potri.004G106000 Potri.004G119600 Potri.002G082700 Potri.012G005800
Potri.003G032800 Potri.002G148000 Potri.011G071200 Potri.013G008400 Potri.018G127600 Potri.012G069100 Potri.019G097000 Potri.001G371100 Potri.011G033500 Potri.013G095600 Potri.014G122500 Potri.T168700 Potri.007G109500 Potri.008G146000 Potri.006G197000 Potri.002G251700 Potri.002G118500 Potri.005G012400 Potri.001G148800 Potri.001G307000 Potri.011G007500 Potri.006G238600 Potri.011G025100 Potri.018G069400 Potri.009G142300
Potri.005G154900 Potri.004G090500 Potri.002G075100 Potri.006G129800 Potri.018G010400 Potri.019G124800 Potri.003G151600 Potri.004G066700 Potri.004G041000 Potri.006G182900 Potri.004G151800 Potri.010G091200 Potri.013G061800 Potri.012G099200 Potri.004G236300 Potri.010G034700 Potri.004G011800 Potri.003G107900 Potri.001G405000 Potri.011G066000 Potri.011G011100 Potri.016G026100 Potri.019G018000 Potri.017G111900 Potri.003G140000
Potri.017G139100 Potri.002G136700 Potri.015G019400 Potri.T159300 Potri.001G404000 Potri.013G064600 Potri.004G060400 Potri.T175400 Potri.002G114300 Potri.001G180700 Potri.013G091800 Potri.007G040600 Potri.010G104500 Potri.001G227800 Potri.002G161100 Potri.010G016200 Potri.016G121900 Potri.007G092400 Potri.T168600 Potri.009G141500 Potri.006G243300 Potri.009G054500 Potri.001G233000 Potri.006G227200 Potri.017G012400
Potri.017G114700 Potri.010G113100 Potri.019G083300 Potri.012G057400 Potri.004G001000 Potri.003G143500 Potri.009G103200 Potri.001G031700 Potri.008G128200 Potri.017G073300 Potri.012G043200 Potri.008G050400 Potri.011G052400 Potri.016G084000 Potri.019G106300 Potri.004G202200 Potri.T181500 Potri.006G087400 Potri.008G123700 Potri.001G367900 Potri.001G185000 Potri.010G088000 Potri.014G129800 Potri.T005000 Potri.018G091500
Potri.012G024200 Potri.002G140000 Potri.005G001100 Potri.T024700 Potri.001G026100 Potri.008G158600 Potri.012G104000 Potri.018G056400 Potri.006G213500 Potri.018G118300 Potri.001G389100 Potri.008G140800 Potri.001G430500 Potri.006G148500 Potri.006G084900 Potri.011G138500 Potri.018G059800 Potri.007G030300 Potri.001G289200 Potri.019G119300 Potri.003G037000 Potri.017G027000 Potri.019G081800 Potri.013G016100 Potri.013G035400
Potri.004G036700 Potri.006G038200 Potri.016G086100 Potri.003G121800 Potri.014G179200 Potri.003G146600 Potri.001G174100 Potri.002G124300 Potri.006G143200 Potri.009G125400 Potri.019G074200 Potri.019G049400 Potri.011G138900 Potri.005G124000 Potri.001G204600 Potri.013G048100 Potri.014G026000 Potri.004G219200 Potri.007G038300 Potri.008G092100 Potri.013G086000 Potri.002G123300 Potri.014G007700 Potri.005G146500 Potri.002G114700
Potri.017G057000 Potri.001G384900 Potri.015G036400 Potri.004G113900 Potri.005G231700 Potri.015G039700 Potri.001G023800 Potri.004G093600 Potri.004G176300 Potri.004G216000 Potri.011G058700 Potri.002G219300 Potri.001G327100 Potri.001G471200 Potri.015G135500 Potri.019G074400 Potri.019G059600 Potri.001G472600 Potri.006G169100 Potri.005G168000 Potri.018G152400 Potri.004G207100 Potri.006G006700 Potri.002G120000 Potri.014G179300
Potri.006G221500 Potri.005G177000 Potri.001G210800 Potri.019G059400 Potri.001G163800 Potri.002G142100 Potri.001G267100 Potri.009G038700 Potri.013G024400 Potri.003G111700 Potri.017G030900 Potri.006G109100 Potri.005G113700 Potri.017G103000 Potri.T002900 Potri.013G105800 Potri.014G070900 Potri.009G010600 Potri.003G053300 Potri.011G053000 Potri.007G012200 Potri.001G367300 Potri.008G076900 Potri.011G144300 Potri.015G129800
Potri.017G000500 Potri.013G019300 Potri.011G004700 Potri.011G118900 Potri.014G069200 Potri.003G222600 Potri.001G314700 Potri.006G080900 Potri.008G011100 Potri.006G166300 Potri.011G051800 Potri.011G127900 Potri.006G247100 Potri.012G071000 Potri.008G018000 Potri.001G347100 Potri.017G007600 Potri.001G434400 Potri.017G064800 Potri.011G128300 Potri.018G123200 Potri.015G106000 Potri.012G098500 Potri.006G257000 Potri.011G162000
Potri.009G021200 Potri.011G124600 Potri.006G138400 Potri.007G122800 Potri.008G166900 Potri.015G048300 Potri.002G006700 Potri.003G090800 Potri.015G096300 Potri.006G137000 Potri.002G090600 Potri.013G114300 Potri.004G099700 Potri.012G119200 Potri.017G119400 Potri.005G179200 Potri.019G011000 Potri.002G025900 Potri.001G079400 Potri.001G052100 Potri.014G024300 Potri.002G151800 Potri.005G222800 Potri.012G051800 Potri.012G115200
Potri.007G042100 Potri.001G093800 Potri.012G064400 Potri.017G023200 Potri.009G132400 Potri.007G091200 Potri.006G186000 Potri.010G141700 Potri.019G042900 Potri.011G084500 Potri.007G009000 Potri.016G042700 Potri.006G078200 Potri.015G072800 Potri.010G136200 Potri.009G042800 Potri.007G060500 Potri.010G070200 Potri.017G088700 Potri.017G065500 Potri.015G091300 Potri.005G253700 Potri.001G073500 Potri.014G066400 Potri.009G002100
Potri.010G179200 Potri.001G143500 Potri.001G272500 Potri.006G208900 Potri.006G052200 Potri.003G125500 Potri.017G110200 Potri.017G076400 Potri.003G097700 Potri.001G311400 Potri.013G132500 Potri.009G075700 Potri.006G107600 Potri.011G066700 Potri.T149700 Potri.017G011200 Potri.011G094100 Potri.018G040400 Potri.003G070700 Potri.012G045400 Potri.007G131100 Potri.004G139800 Potri.012G005400 Potri.001G032700 Potri.014G053300
Potri.018G027100 Potri.009G105100 Potri.003G055000 Potri.009G078600 Potri.001G294000 Potri.005G074900 Potri.003G050900 Potri.018G005000 Potri.010G010200 Potri.007G051500 Potri.008G151400 Potri.005G137900 Potri.007G003500 Potri.008G030700 Potri.011G011000 Potri.013G030800 Potri.013G117700 Potri.005G152200 Potri.005G035600 Potri.007G033000 Potri.017G105000 Potri.012G020200 Potri.017G041700 Potri.007G081800 Potri.012G073900
Potri.001G265300 Potri.016G036700 Potri.008G011800 Potri.004G193900 Potri.008G213700 Potri.009G118300 Potri.010G163500 Potri.003G055800 Potri.004G042800 Potri.018G139300 Potri.005G054900 Potri.T128700 Potri.010G206400 Potri.003G157900 Potri.015G146000 Potri.005G232200 Potri.001G362600 Potri.015G114400 Potri.010G240000 Potri.001G166000 Potri.006G193500 Potri.010G112200 Potri.T054600 Potri.003G017400 Potri.002G224700
Potri.008G201600 Potri.002G151400 Potri.001G086100 Potri.011G034500 Potri.018G013800 Potri.006G186700 Potri.004G100700 Potri.002G104300 Potri.016G124300 Potri.003G033200 Potri.005G120300 Potri.017G042900 Potri.012G094600 Potri.001G043800 Potri.002G117600 Potri.015G086400 Potri.003G063200 Potri.002G116100 Potri.015G109700 Potri.001G111300 Potri.006G102400 Potri.007G123300 Potri.005G153800 Potri.005G146100 Potri.005G126400
Potri.003G099600 Potri.006G136700 Potri.008G053000 Potri.015G043600 Potri.010G192900 Potri.019G015800 Potri.001G320800 Potri.015G118200 Potri.014G147300 Potri.001G174700 Potri.018G096600 Potri.008G147700 Potri.002G017000 Potri.003G055300 Potri.003G155200 Potri.001G399000 Potri.T069900 Potri.016G109700 Potri.006G196200 Potri.012G130700 Potri.004G147300 Potri.002G123800 Potri.011G161500 Potri.018G075300 Potri.008G205700
Potri.010G056500 Potri.012G082200 Potri.006G229400 Potri.004G160400 Potri.017G069800 Potri.016G062800 Potri.009G160500 Potri.012G089100 Potri.001G038900 Potri.010G072600 Potri.014G008200 Potri.010G057700 Potri.003G117500 Potri.016G064100 Potri.002G094800 Potri.007G137900 Potri.016G033300 Potri.005G031400 Potri.013G028500 Potri.019G121800 Potri.006G121500 Potri.003G179000 Potri.014G055800 Potri.008G041900 Potri.013G015600
Potri.001G400300 Potri.004G108200 Potri.T070300 Potri.015G036200 Potri.002G042900 Potri.004G111800 Potri.008G119800 Potri.014G043500 Potri.018G148800 Potri.012G027500 Potri.008G144900 Potri.005G069400 Potri.010G130400 Potri.001G384000 Potri.001G280700 Potri.005G119900 Potri.013G073800 Potri.004G093500 Potri.001G200500 Potri.007G032900 Potri.007G024000 Potri.002G253000 Potri.010G067800 Potri.008G009100 Potri.017G062000
Potri.019G074600 Potri.008G072800 Potri.019G088200 Potri.016G067700 Potri.016G130000 Potri.002G221700 Potri.011G071400 Potri.002G105100 Potri.006G172200 Potri.T047600 Potri.001G323100 Potri.001G012100 Potri.006G198800 Potri.003G116900 Potri.013G052700 Potri.T042100 Potri.011G146300 Potri.006G085600 Potri.016G127600 Potri.010G166100 Potri.010G144900 Potri.010G151300 Potri.013G155100 Potri.004G062700 Potri.003G194400
Potri.010G089800 Potri.015G135200 Potri.015G105700 Potri.006G121700 Potri.018G051100 Potri.001G077300 Potri.008G103500 Potri.012G093700 Potri.010G254900 Potri.008G059400 Potri.006G050200 Potri.010G177400 Potri.001G399900 Potri.005G088800 Potri.010G052500 Potri.015G010200 Potri.T086300 Potri.016G114900 Potri.013G030900 Potri.003G067100 Potri.003G197600 Potri.013G054800 Potri.006G217000 Potri.012G035400 Potri.002G253300
Potri.010G001300 Potri.014G006500 Potri.006G029000 Potri.008G040500 Potri.003G067600 Potri.001G237500 Potri.012G023400 Potri.008G127700 Potri.003G006700 Potri.T123000 Potri.001G031600 Potri.006G057200 Potri.010G059500 Potri.015G040900 Potri.014G072400 Potri.010G253600 Potri.010G074900 Potri.001G402800 Potri.004G054400 Potri.001G420900 Potri.011G058900 Potri.T123600 Potri.004G001600 Potri.007G066300 Potri.012G054900
Potri.005G243800 Potri.001G340200 Potri.002G119900 Potri.015G045200 Potri.001G370700 Potri.015G110700 Potri.011G094000 Potri.010G065900 Potri.002G149100 Potri.001G301700 Potri.003G084200 Potri.016G064800 Potri.014G052100 Potri.010G254500 Potri.001G017300 Potri.002G006400 Potri.008G100200 Potri.005G112100 Potri.005G170100 Potri.005G173800 Potri.002G046200 Potri.009G065100 Potri.011G107800 Potri.003G162200 Potri.008G092200
Potri.005G218000 Potri.007G137400 Potri.012G070700 Potri.013G007800 Potri.008G025800 Potri.009G018100 Potri.003G009200 Potri.009G008400 Potri.001G282100 Potri.006G206900 Potri.001G406500 Potri.001G183000 Potri.001G465800 Potri.006G258200 Potri.001G355900 Potri.006G096600 Potri.005G198100 Potri.010G071400 Potri.011G139200 Potri.015G049500 Potri.004G098600 Potri.010G167700 Potri.012G129100 Potri.008G088500 Potri.008G097000
Potri.008G124300 Potri.017G105700 Potri.005G260400 Potri.001G015900 Potri.003G000800 Potri.019G038400 Potri.001G409600 Potri.001G439000 Potri.001G239000 Potri.017G137600 Potri.009G018300 Potri.011G169600 Potri.005G215200 Potri.004G002700 Potri.007G145800 Potri.002G065000 Potri.017G143200 Potri.010G042100 Potri.011G024000 Potri.009G000400 Potri.001G278500 Potri.005G097000 Potri.001G384800 Potri.011G051300 Potri.004G057400
Potri.016G142200 Potri.006G261700 Potri.019G061600 Potri.006G065900 Potri.004G003600 Potri.T169400 Potri.016G049600 Potri.017G119300 Potri.005G258300 Potri.002G194500 Potri.005G077100 Potri.001G469600 Potri.003G021100 Potri.015G099600 Potri.001G110800 Potri.006G114000 Potri.018G014000 Potri.011G125200 Potri.007G095200 Potri.009G012900 Potri.014G138400 Potri.T057700 Potri.001G303000 Potri.014G079900 Potri.009G054200
Potri.017G036900 Potri.001G361600 Potri.004G156500 Potri.009G049100 Potri.006G098700 Potri.009G032800 Potri.014G070200 Potri.013G090500 Potri.T169100 Potri.005G051400 Potri.001G290800 Potri.014G057800 Potri.017G061200 Potri.008G111200 Potri.018G142800 Potri.004G229100 Potri.008G037600 Potri.006G115100 Potri.001G367500 Potri.017G033500 Potri.005G090800 Potri.009G029200 Potri.013G069300 Potri.001G292400 Potri.006G068400
Potri.012G074600 Potri.010G041000 Potri.001G202100 Potri.008G112600 Potri.012G038100 Potri.005G185700 Potri.016G062900 Potri.014G121400 Potri.001G236900 Potri.018G064900 Potri.005G206100 Potri.015G078500 Potri.004G062600 Potri.015G048800 Potri.010G204300 Potri.T034600 Potri.015G066100 Potri.006G036300 Potri.005G110600 Potri.018G105900 Potri.015G145900 Potri.001G056100 Potri.012G125600 Potri.010G068000 Potri.018G055800
Potri.007G018700 Potri.001G208800 Potri.016G140400 Potri.016G003400 Potri.002G115200 Potri.013G134400 Potri.002G010500 Potri.010G122200 Potri.002G258600 Potri.012G026200 Potri.016G109300 Potri.007G006800 Potri.011G029900 Potri.003G059500 Potri.013G024200 Potri.004G068200 Potri.002G122700 Potri.005G089400 Potri.013G155500 Potri.001G324700 Potri.019G049100 Potri.008G014800 Potri.015G089100 Potri.001G255200 Potri.003G072400
Potri.012G106400 Potri.013G087300 Potri.005G122500 Potri.011G157500 Potri.018G025000 Potri.005G238600 Potri.019G053200 Potri.001G065800 Potri.018G004700 Potri.007G022200 Potri.012G009000 Potri.011G044300 Potri.002G208200 Potri.007G130000 Potri.015G062000 Potri.001G082800 Potri.008G075900 Potri.018G039300 Potri.005G138000 Potri.001G014400 Potri.007G139800 Potri.012G023600 Potri.019G057400 Potri.009G136600 Potri.008G218700
Potri.014G114900 Potri.010G145800 Potri.013G113200 Potri.005G196300 Potri.002G084400 Potri.012G005500 Potri.009G070100 Potri.001G369300 Potri.014G151300 Potri.014G090100 Potri.005G240600 Potri.012G042100 Potri.009G100100 Potri.015G092100 Potri.002G116600 Potri.013G115100 Potri.001G144700 Potri.001G200600 Potri.015G025900 Potri.005G209800 Potri.007G090700 Potri.014G065600 Potri.011G028900 Potri.003G208800 Potri.014G044500
Potri.016G079100 Potri.005G098100 Potri.009G152100 Potri.001G347800 Potri.006G039700 Potri.015G097500 Potri.018G020300 Potri.006G125300 Potri.013G097800 Potri.013G067900 Potri.001G383000 Potri.001G139700 Potri.001G121900 Potri.006G128700 Potri.010G117200 Potri.002G032600 Potri.001G218300 Potri.005G196500 Potri.005G234900 Potri.008G085600 Potri.011G128200 Potri.015G041700 Potri.002G131500 Potri.012G114800 Potri.009G148200
Potri.006G280400 Potri.001G210400 Potri.010G137100 Potri.011G118000 Potri.001G052300 Potri.017G059000 Potri.006G061800 Potri.007G125300 Potri.006G217600 Potri.006G227800 Potri.005G178200 Potri.013G062400 Potri.017G039100 Potri.T133700 Potri.010G236100 Potri.005G048700 Potri.014G154100 Potri.005G179100 Potri.001G058200 Potri.008G045800 Potri.012G143700 Potri.003G167300 Potri.002G113300 Potri.005G151700 Potri.008G079700
Potri.013G123000 Potri.015G127500 Potri.002G173700 Potri.010G244500 Potri.001G464300 Potri.001G373600 Potri.012G007800 Potri.017G123000 Potri.006G091000 Potri.014G150700 Potri.002G151900 Potri.006G162900 Potri.005G125100 Potri.002G094400 Potri.003G115800 Potri.007G096800 Potri.013G062900 Potri.001G065400 Potri.008G003300 Potri.012G062900 Potri.018G095400 Potri.017G147500 Potri.018G066100 Potri.002G181000 Potri.017G136800
Potri.014G178300 Potri.010G073900 Potri.014G156700 Potri.004G119400 Potri.018G055700 Potri.007G029500 Potri.018G104100 Potri.001G103800 Potri.006G024600 Potri.002G264000 Potri.008G018100 Potri.005G131700 Potri.011G098100 Potri.008G058000 Potri.006G115500 Potri.005G126300 Potri.005G204800 Potri.014G099100 Potri.005G027200 Potri.006G121200 Potri.004G201000 Potri.019G054200 Potri.001G185600 Potri.019G106700 Potri.014G072600
Potri.001G448400 Potri.002G154200 Potri.005G137100 Potri.011G062300 Potri.003G186600 Potri.006G265300 Potri.011G149400 Potri.006G204200 Potri.004G158400 Potri.016G090100 Potri.013G025500 Potri.006G001500 Potri.010G188600 Potri.006G021900 Potri.001G347400 Potri.008G169500 Potri.004G022900 Potri.011G061300 Potri.001G242700 Potri.007G107800 Potri.008G107500 Potri.018G112300 Potri.001G457900 Potri.015G029000 Potri.007G075400
Potri.002G139400 Potri.002G082900 Potri.014G001900 Potri.005G001000 Potri.017G053300 Potri.001G006100 Potri.012G091700 Potri.005G180500 Potri.019G056700 Potri.018G101000 Potri.011G109900 Potri.005G089800 Potri.019G070500 Potri.T091600 Potri.001G050000 Potri.018G030000 Potri.008G201500 Potri.001G340300 Potri.003G022300 Potri.018G089900 Potri.005G047600 Potri.011G094600 Potri.010G052800 Potri.T166300 Potri.011G156400
Potri.010G145900 Potri.015G038600 Potri.006G099800 Potri.011G095700 Potri.015G027400 Potri.001G139100 Potri.003G217800 Potri.012G013600 Potri.010G225000 Potri.004G053200 Potri.004G175200 Potri.T136000 Potri.001G137500 Potri.007G012800 Potri.002G020400 Potri.011G051600 Potri.T083400 Potri.016G001000 Potri.016G138400 Potri.017G066300 Potri.006G227500 Potri.015G048700 Potri.015G087100 Potri.005G172100 Potri.002G226800
Potri.014G064500 Potri.017G123100 Potri.T145900 Potri.019G124600 Potri.008G157200 Potri.013G108800 Potri.010G154100 Potri.004G048300 Potri.008G054000 Potri.001G334000 Potri.002G238500 Potri.008G096700 Potri.010G062100 Potri.T139300 Potri.002G125400 Potri.008G064000 Potri.006G179000 Potri.015G122900 Potri.010G209300 Potri.005G032900 Potri.015G084900 Potri.017G035400 Potri.019G002700 Potri.009G010500 Potri.009G016500
Potri.012G024400 Potri.015G028200 Potri.008G217300 Potri.002G059000 Potri.003G114100 Potri.004G187700 Potri.019G071100 Potri.014G051800 Potri.002G131800 Potri.017G029700 Potri.010G219200 Potri.016G047300 Potri.008G184700 Potri.012G078600 Potri.001G044500 Potri.001G218600 Potri.005G140900 Potri.017G125200 Potri.005G254400 Potri.011G036100 Potri.T055200 Potri.016G137000 Potri.T088900 Potri.005G192600 Potri.002G019500
Potri.008G024200 Potri.006G219800 Potri.001G257600 Potri.019G052100 Potri.001G296800 Potri.017G010200 Potri.004G118800 Potri.007G067000 Potri.004G032600 Potri.001G324900 Potri.013G096200 Potri.013G069000 Potri.008G139400 Potri.005G203300 Potri.001G004000 Potri.012G069500 Potri.010G177200 Potri.002G184000 Potri.004G014600 Potri.018G142100 Potri.001G161600 Potri.009G063400 Potri.013G006100 Potri.001G207800 Potri.004G108900
Potri.014G132900 Potri.002G182400 Potri.009G052700 Potri.017G139200 Potri.005G007800 Potri.010G110700 Potri.011G083900 Potri.003G159500 Potri.002G237600 Potri.005G071200 Potri.009G136000 Potri.004G063500 Potri.005G223800 Potri.005G097600 Potri.009G095500 Potri.016G024000 Potri.014G046800 Potri.005G022800 Potri.019G027800 Potri.014G130300 Potri.012G068900 Potri.001G395800 Potri.001G236200 Potri.017G103300 Potri.001G361900
Potri.015G026100 Potri.001G056700 Potri.006G167100 Potri.017G003300 Potri.002G149700 Potri.010G255400 Potri.009G045000 Potri.002G094900 Potri.006G249700 Potri.011G090200 Potri.005G208500 Potri.013G091400 Potri.004G121000 Potri.002G010700 Potri.002G131600 Potri.004G025500 Potri.001G027900 Potri.001G198900 Potri.001G325500 Potri.011G050900 Potri.004G139300 Potri.006G077100 Potri.004G145800 Potri.016G086300 Potri.007G110600
Potri.001G388700 Potri.010G230100 Potri.003G178200 Potri.004G048700 Potri.018G025600 Potri.003G210900 Potri.005G033900 Potri.006G015600 Potri.010G222700 Potri.016G075600 Potri.001G304600 Potri.016G117300 Potri.013G083900 Potri.009G139500 Potri.009G060900 Potri.001G316200 Potri.003G112900 Potri.018G092900 Potri.015G092800 Potri.001G316700 Potri.010G085000 Potri.015G135100 Potri.001G343500 Potri.014G098100 Potri.001G320100
Potri.019G128900 Potri.010G122500 Potri.001G447100 Potri.T096300 Potri.012G048300 Potri.002G129400 Potri.T020300 Potri.009G049400 Potri.016G129400 Potri.001G305000 Potri.010G233500 Potri.009G167800 Potri.001G174500 Potri.004G187600 Potri.016G143700 Potri.006G101500 Potri.001G255900 Potri.001G288000 Potri.002G194400 Potri.017G079300 Potri.002G188500 Potri.002G149500 Potri.018G034600 Potri.018G063700 Potri.010G036900
Potri.010G131900 Potri.001G414900 Potri.006G010400 Potri.T117800 Potri.019G079200 Potri.005G117000 Potri.002G112600 Potri.014G083700 Potri.005G103900 Potri.T057000 Potri.019G029500 Potri.005G066000 Potri.T060900 Potri.015G057200 Potri.017G118700 Potri.001G132600 Potri.006G168400 Potri.T122600 Potri.013G154800 Potri.009G014400 Potri.T071100 Potri.016G071000 Potri.010G047700 Potri.009G113700 Potri.004G196200
Potri.002G102600 Potri.011G003300 Potri.T054700 Potri.006G245000 Potri.003G127700 Potri.018G027800 Potri.014G069100 Potri.014G155500 Potri.009G086600 Potri.016G132600 Potri.007G050600 Potri.008G117900 Potri.009G028300 Potri.015G129900 Potri.014G093200 Potri.008G091900 Potri.012G052100 Potri.015G037400 Potri.012G010800 Potri.014G007100 Potri.014G114200 Potri.T000900 Potri.012G095600 Potri.002G253200 Potri.001G458300
Potri.001G198500 Potri.004G227300 Potri.002G140200 Potri.001G331300 Potri.002G029800 Potri.003G093500 Potri.006G111500 Potri.012G028600 Potri.018G113400 Potri.006G236100 Potri.004G088100 Potri.001G132900 Potri.010G194600 Potri.004G064000 Potri.013G008200 Potri.001G018600 Potri.007G082600 Potri.010G154300 Potri.001G186600 Potri.002G139000 Potri.004G005900 Potri.003G145800 Potri.010G075200 Potri.010G112600 Potri.014G021100
Potri.009G056400 Potri.009G103400 Potri.009G050800 Potri.014G129700 Potri.010G131000 Potri.008G162900 Potri.013G013800 Potri.017G009900 Potri.010G183400 Potri.009G004800 Potri.010G159400 Potri.013G123300 Potri.005G160300 Potri.014G180000 Potri.019G048600 Potri.006G229200 Potri.018G084400 Potri.007G000200 Potri.014G045600 Potri.012G119800 Potri.001G062500 Potri.007G085300 Potri.010G158900 Potri.015G094500 Potri.010G050200
Potri.019G036200 Potri.009G066800 Potri.002G082200 Potri.002G114800 Potri.008G185000 Potri.006G167600 Potri.002G132000 Potri.004G145700 Potri.013G134000 Potri.002G119000 Potri.001G437900 Potri.011G148700 Potri.006G174200 Potri.006G078600 Potri.001G206500 Potri.018G004000 Potri.001G376600 Potri.003G060100 Potri.006G087900 Potri.003G185500 Potri.T138000 Potri.008G078900 Potri.010G230500 Potri.004G136000 Potri.017G097400
Potri.015G143300 Potri.005G100100 Potri.004G124500 Potri.014G088200 Potri.T141800 Potri.002G229800 Potri.002G114100 Potri.T113900 Potri.017G104400 Potri.018G074500 Potri.001G076600 Potri.002G226000 Potri.013G018900 Potri.017G106600 Potri.012G021900 Potri.003G169700 Potri.010G175000 Potri.017G144000 Potri.018G133300 Potri.007G110700 Potri.009G151700 Potri.008G173000 Potri.003G077300 Potri.019G097400 Potri.009G019700
